Organism: Sphingobacterium gobiense. Proteins placed by automatic annotation (unreviewed entries).

Sub-pathway: sn-glycerol 3-phosphate from glycerol
Step 1 of 1: glycerol kinase (EC 2.7.1.30). Genes: glpK (C5749_06795, A0A2S9JUE5)
  glycerol + ATP = sn-glycerol 3-phosphate + ADP + H(+) [RHEA:21644]

Pathway: glycerol degradation via glycerol kinase pathway (polyol metabolism) in Sphingobacterium gobiense.
